Organism: Sphingobium amiense. Proteins placed by automatic annotation (unreviewed entries).

Sub-pathway: alpha-ribazole from 5,6-dimethylbenzimidazole
Step 1 of 2: nicotinate-nucleotide--dimethylbenzimidazole phosphoribosyltransferase (EC 2.4.2.21). Genes: cobT (SAMIE_1026680, A0A494W996)
  5,6-dimethylbenzimidazole + nicotinate beta-D-ribonucleotide = alpha-ribazole 5'-phosphate + nicotinate + H(+) [RHEA:11196]

Pathway: alpha-ribazole biosynthesis (nucleoside biosynthesis) in Sphingobium amiense.
